Carbohydrate-active enzymes of one genome, by CAZy family (locus or protein name [GenBank protein]).
Glycoside Hydrolases (GH) in 27 proteins; GlycosylTransferases (GT) in 23 proteins; Carbohydrate Esterases (CE) in 7 proteins; Carbohydrate-Binding Modules (CBM) in 12 proteins

GH1
  CYJ15_03475 [AWP36104.1]
GH3
  CYJ15_15695 [AWP38306.1]
GH4
  CYJ15_15475 [AWP38268.1]
  CYJ15_16340 [AWP38424.1]
GH13
  CYJ15_01555 (TreC) [AWP35779.1]
  CYJ15_17030 [AWP38531.1]
  CYJ15_16995 [AWP38524.1]
  CYJ15_17765 [AWP38667.1]
GH15
  CYJ15_08660 [AWP37050.1]
GH23
  CYJ15_05335 [AWP36440.1]
GH25
  CYJ15_13315 [AWP37891.1]
GH25+CBM50
  CYJ15_12595 [AWP37759.1]
GH31
  CYJ15_03260 [AWP36067.1]
GH36
  CYJ15_04040 [AWP36205.1]
GH42
  CYJ15_03035 [AWP36030.1]
GH65
  CYJ15_17025 [AWP38530.1]
  CYJ15_05760 [AWP36512.1]
  CYJ15_03515 [AWP36110.1]
GH73
  CYJ15_05465 [AWP36464.1]
  CYJ15_02625 [AWP35962.1]
GH170
  CYJ15_14140 [AWP38021.1]
  CYJ15_02985 [AWP36021.1]
GHnc
  CYJ15_08110 [AWP36949.1]
GT2
  CYJ15_04610 [AWP36305.1]
  CYJ15_01640 [AWP35795.1]
  CYJ15_02540 [AWP35950.1]
  CYJ15_02210 [AWP35895.1]
  CYJ15_16705 [AWP38487.1]
  CYJ15_12505 [AWP37744.1]
GT4
  CYJ15_09170 (BshA) [AWP37146.1]
  CYJ15_04675 [AWP36316.1]
  CYJ15_12210 [AWP37697.1]
  CYJ15_02530 [AWP35948.1]
GT5
  CYJ15_08640 [AWP37046.1]
GT8
  CYJ15_17705 [AWP38656.1]
GT26
  CYJ15_03540 [AWP36115.1]
GT28
  CYJ15_13305 [AWP37889.1]
  CYJ15_13280 [AWP37884.1]
  CYJ15_06355 (MurG) [AWP36623.1]
GT35
  CYJ15_14370 [AWP38065.1]
GT51
  CYJ15_17410 [AWP38842.1]
  CYJ15_13545 [AWP37931.1]
  CYJ15_09105 [AWP37134.1]
GT119
  CYJ15_06350 [AWP36622.1]
  CYJ15_13230 [AWP37874.1]
  CYJ15_06140 [AWP38769.1]
CE4
  CYJ15_07280 [AWP36792.1]
  CYJ15_00925 [AWP35686.1]
  CYJ15_12385 [AWP37727.1]
  CYJ15_13275 [AWP37883.1]
  CYJ15_14680 (PdaA) [AWP38121.1]
CE9
  CYJ15_04240 (NagA) [AWP36240.1]
CE14
  CYJ15_09175 (Bshb1) [AWP37147.1]
CBM34+GH13
  CYJ15_17000 [AWP38525.1]
CBM50
  CYJ15_10785 [AWP37453.1]
  CYJ15_10970 [AWP37489.1]
  CYJ15_14805 [AWP38146.1]
  CYJ15_06400 [AWP36632.1]
  CYJ15_09455 [AWP37202.1]
CBM50+CBM50
  CYJ15_07850 [AWP36900.1]
CBM50+CBM50+CBM50
  CYJ15_15745 [AWP38315.1]
CBM50+CBM50+CBM50+GH18
  CYJ15_09630 [AWP37235.1]
CBM50+CBM50+GH18
  CYJ15_00425 [AWP35599.1]
CBMnc+GH13
  CYJ15_08655 [AWP37049.1]

Name of this entry: Heyndrickxia coagulans LA204.